lipoate biosynthesis and incorporation I

Organism: Glycine max
Source: SoyCyc table of 20230103 (computationally predicted pathway/genome database)

Identifier: PWY0-501
Pathway class: Lipoate Biosynthesis and Salvage
Linked pathways: an octanoyl-[acp] -> palmitate biosynthesis II (bacteria and plants); an octanoyl-[acp] -> palmitate biosynthesis II (bacteria and plants)
Evidence in the reference record: experimental

Summary (from the reference record of this pathway):
In Arabidopsis, elements of the pathway for lipoate biosynthesis appear to be present in both chloroplasts and mitochondria [PMID 12062419]. Lipoate synthase is found in both of these organelles [PMID 9808738, 12062419]. There is also evidence that octanoyl-ACP is produced in spinach [PMID 1988450] and pea [PMID 10671542].

Reactions in order:
1. an octanoyl-[acp] + a [lipoyl-carrier protein]-L-lysine => a [lipoyl-carrier protein] N6-octanoyl-L-lysine + a soluble [acyl-carrier protein] + H+ (EC 2.3.1.181; RXN0-947)
   enzyme: octanoyl transferase, encoded by Glyma.04G034800, Glyma.20G134600, Glyma.10G256700, Glyma.08G314300, Glyma.18G099900
2. 2 S-adenosyl-L-methionine + a [lipoyl-carrier protein] N6-octanoyl-L-lysine + an [Fe-S] cluster scaffold protein carrying a [4Fe-4S]+2 cluster + 6 H+ + 2 reduced ferredoxin [iron-sulfur] cluster => a [lipoyl-carrier protein]-N6-[(R)-dihydrolipoyl]-L-lysine + 2 5'-deoxyadenosine + 2 L-methionine + an [Fe-S] cluster scaffold protein + 2 S2- + 4 Fe2+ + 2 oxidized ferredoxin [iron-sulfur] cluster (EC 2.8.1.8; RXN0-949)
   enzyme: lipoyl synthase, encoded by Glyma.20G110200, Glyma.U031222, Glyma.10G279551, Glyma.10G279476, Glyma.13G299900

Genes (10): Glyma.04G034800, Glyma.20G134600, Glyma.10G256700, Glyma.08G314300, Glyma.18G099900, Glyma.20G110200, Glyma.U031222, Glyma.10G279551, Glyma.10G279476, Glyma.13G299900
